Organism: Carica papaya
Source: MapMan bin assignment (PLAZA 5.0)

Plastidial SUF system (13):
Cpa.g.c32163, Cpa.g.c34934.1, Cpa.g.sc1003.1, Cpa.g.sc12.96, Cpa.g.sc159.10, Cpa.g.sc198.44, Cpa.g.sc23.132, Cpa.g.sc3.441, Cpa.g.sc30.41, Cpa.g.sc33.112, Cpa.g.sc34.204, Cpa.g.sc72.2, Cpa.g.sc90.55

Mitochondrial ISC system (15):
Cpa.g.sc104.2, Cpa.g.sc56.14, Cpa.g.sc563.1, Cpa.g.sc5.27, Cpa.g.sc114.64, Cpa.g.sc755.2, Cpa.g.sc129.49, Cpa.g.sc76.42, Cpa.g.sc2.263, Cpa.g.sc23.64, Cpa.g.sc19.250, Cpa.g.sc106.74, Cpa.g.sc94.6, Cpa.g.sc20.39, Cpa.g.sc29.91

Cytosolic CIA system (9):
Cpa.g.sc130.37, Cpa.g.sc179.4, Cpa.g.sc25.4, Cpa.g.sc25.5, Cpa.g.sc25.8, Cpa.g.sc27.253, Cpa.g.sc49.70, Cpa.g.sc5.22, Cpa.g.sc51.45

Plastid-to-cytosol transfer (1):
Cpa.g.sc3.256

MapMan bin: Coenzyme metabolism > iron-sulfur cluster assembly machinery
Identifier: 7.11
Parent bin: Coenzyme metabolism
Child terms with annotated genes: Coenzyme metabolism > iron-sulfur cluster assembly machinery > plastidial SUF system (13); Coenzyme metabolism > iron-sulfur cluster assembly machinery > mitochondrial ISC system (15); Coenzyme metabolism > iron-sulfur cluster assembly machinery > cytosolic CIA system (9); Coenzyme metabolism > iron-sulfur cluster assembly machinery > plastid-to-cytosol iron-sulfur cluster transfer (1)
